Organism: Monopterus albus. Proteins placed by automatic annotation (unreviewed entries).

Sub-pathway: IMP from AMP
Step 1 of 1: AMP deaminase (EC 3.5.4.6). Genes: ENSMALG00000007171.1 (A0A3Q3J0X2), ENSMALG00000012126.1 (A0A3Q3JRJ7), ENSMALG00000019987.1 (A0A3Q3K5N3), ENSMALG00000020361.1 (A0A3Q3K6U9), ENSMALG00000017789.1 (A0A3Q3KA54)
  AMP + H2O + H(+) = IMP + NH4(+) [RHEA:14777]

Sub-pathway: IMP from hypoxanthine
Step 1 of 1: hypoxanthine phosphoribosyltransferase (EC 2.4.2.8). Genes: ENSMALG00000018450.1 (A0A3Q3KBC4)
  IMP + diphosphate = hypoxanthine + 5-phospho-alpha-D-ribose 1-diphosphate [RHEA:17973]
Step 1 of 1: hypoxanthine phosphoribosyltransferase (EC 2.4.2.8). Genes: HPRT (Q078P9), ENSMALG00000005281.1 (A0A3Q3IQW6), ENSMALG00000011206.1 (A0A3Q3JAU4)
  IMP + diphosphate = hypoxanthine + 5-phospho-alpha-D-ribose 1-diphosphate [RHEA:17973]
  GMP + diphosphate = guanine + 5-phospho-alpha-D-ribose 1-diphosphate [RHEA:25424]
Step 1 of 1: hypoxanthine phosphoribosyltransferase (EC 2.4.2.8). Genes: ENSMALG00000011206.1 (A0A3Q3QMU2)
  GMP + diphosphate = guanine + 5-phospho-alpha-D-ribose 1-diphosphate [RHEA:25424]
  IMP + diphosphate = hypoxanthine + 5-phospho-alpha-D-ribose 1-diphosphate [RHEA:17973]

Pathway: IMP biosynthesis via salvage pathway (purine metabolism) in Monopterus albus.
